Transport, extracellular in Mus musculus (part 7 of 7)
Subsystem of MMR (Mouse-GEM), a genome-scale metabolic model of Mus musculus. It holds 1594 reactions and 297 genes.

reaction | equation | compartment | EC | gene rule | PMID
HMR_8080 | 3,4-dihydroxyphenylethyleneglycol [cytosol] <-> 3,4-dihydroxyphenylethyleneglycol [extracellular] | several | - | - | -
HMR_8081 | L-dopa [cytosol] <-> L-dopa [extracellular] | several | - | Slc16a10 | -
HMR_8090 | L-3-amino-isobutanoate [cytosol] -> L-3-amino-isobutanoate [extracellular] | several | - | - | -
HMR_8095 | norepinephrine sulfate [cytosol] -> norepinephrine sulfate [extracellular] | several | - | - | -
HMR_8100 | isocaproic-aldehyde [cytosol] <-> isocaproic-aldehyde [extracellular] | several | - | - | -
HMR_8101 | 4-nitrophenyl-sulfate [cytosol] <-> 4-nitrophenyl-sulfate [extracellular] | several | - | - | -
HMR_8103 | 4-pyridoxate [cytosol] + ATP [cytosol] + H2O [cytosol] -> 4-pyridoxate [extracellular] + ADP [cytosol] + Pi [cytosol] | several | - | - | -
HMR_8104 | 5-alpha-dihydrotestosterone [cytosol] <-> 5-alpha-dihydrotestosterone [extracellular] | several | - | - | -
HMR_8154 | gal-glcnac-gal-globoside [cytosol] <-> gal-glcnac-gal-globoside [extracellular] | several | - | - | -
HMR_8158 | sialyl(1,3)-sialyl(2,6)-galactosylgloboside [cytosol] <-> sialyl(1,3)-sialyl(2,6)-galactosylgloboside [extracellular] | several | - | - | -
HMR_8161 | sialyl(2,3)-sialyl(2,6)-galactosylgloboside [cytosol] <-> sialyl(2,3)-sialyl(2,6)-galactosylgloboside [extracellular] | several | - | - | -
HMR_8164 | disialylgalactosylgloboside [cytosol] <-> disialylgalactosylgloboside [extracellular] | several | - | - | -
HMR_8214 | digalactosylceramidesulfate [cytosol] <-> digalactosylceramidesulfate [extracellular] | several | - | - | -
HMR_8223 | fucosyl-galactosylgloboside [cytosol] <-> fucosyl-galactosylgloboside [extracellular] | several | - | - | -
HMR_8225 | acetyl-CoA [cytosol] <-> acetyl-CoA [Golgi apparatus] | several | - | Slc33a1 | -
HMR_8229 | 9-O-acetylated-GD3 [cytosol] <-> 9-O-acetylated-GD3 [extracellular] | several | - | - | -
HMR_8231 | 9-O-acetylated-GT3 [cytosol] <-> 9-O-acetylated-GT3 [extracellular] | several | - | - | -
HMR_8240 | sphinganine-1-phosphate [cytosol] <-> sphinganine-1-phosphate [extracellular] | several | - | - | -
HMR_8247 | sphingosylphosphorylcholine [cytosol] <-> sphingosylphosphorylcholine [extracellular] | several | - | - | -
HMR_8253 | galgalgalthcrm heparan sulfate [cytosol] <-> galgalgalthcrm heparan sulfate [extracellular] | several | - | - | -
HMR_8266 | fucacgalfucgalacglcgalgluside heparan sulfate [cytosol] <-> fucacgalfucgalacglcgalgluside heparan sulfate [extracellular] | several | - | - | -
HMR_8270 | fucgalfucgalacglcgalgluside heparan sulfate [cytosol] <-> fucgalfucgalacglcgalgluside heparan sulfate [extracellular] | several | - | - | -
HMR_8273 | glycolipid [cytosol] <-> glycolipid [extracellular] | several | - | - | -
HMR_8283 | galfuc12gal14acglcgalgluside heparan sulfate [cytosol] <-> galfuc12gal14acglcgalgluside heparan sulfate [extracellular] | several | - | - | -
HMR_8290 | type III A glycolipid [cytosol] <-> type III A glycolipid [extracellular] | several | - | - | -
HMR_8297 | type IIIAb [cytosol] <-> type IIIAb [extracellular] | several | - | - | -
HMR_8300 | galfucgalacglcgal14acglcgalgluside heparan sulfate [cytosol] <-> galfucgalacglcgal14acglcgalgluside heparan sulfate [extracellular] | several | - | - | -
HMR_8304 | galgalfucfucgalacglcgalacglcgal14acglcgalgluside heparan sulfate [cytosol] <-> galgalfucfucgalacglcgalacglcgal14acglcgalgluside heparan sulfate [extracellular] | several | - | - | -
HMR_8311 | fucfucfucgalacglc13galacglcgal14acglcgalgluside heparan sulfate [cytosol] <-> fucfucfucgalacglc13galacglcgal14acglcgalgluside heparan sulfate [extracellular] | several | - | - | -
HMR_8313 | fucfuc132galacglcgal14acglcgalgluside heparan sulfate [cytosol] <-> fucfuc132galacglcgal14acglcgalgluside heparan sulfate [extracellular] | several | - | - | -
HMR_8315 | fucfucfucgalacglcgal14acglcgalgluside heparan sulfate [cytosol] <-> fucfucfucgalacglcgal14acglcgalgluside heparan sulfate [extracellular] | several | - | - | -
HMR_8321 | IV3Neu5Ac,III4Fuc-Lc4Cer [cytosol] <-> IV3Neu5Ac,III4Fuc-Lc4Cer [extracellular] | several | - | - | -
HMR_8324 | lacto-N-fucopentaosyl-III-ceramide [cytosol] <-> lacto-N-fucopentaosyl-III-ceramide [extracellular] | several | - | - | -
HMR_8329 | 3,8-LD1 [cytosol] <-> 3,8-LD1 [extracellular] | several | - | - | -
HMR_8336 | III3Fuc-nLc6Cer [cytosol] <-> III3Fuc-nLc6Cer [extracellular] | several | - | - | -
HMR_8339 | VI3NeuAc-nLc6Cer [cytosol] <-> VI3NeuAc-nLc6Cer [extracellular] | several | - | - | -
HMR_8340 | L-arabinose [cytosol] <-> L-arabinose [extracellular] | several | - | - | -
HMR_8343 | L-arabitol [cytosol] -> L-arabitol [extracellular] | several | - | - | -
HMR_8364 | acetone [extracellular] + H+ [extracellular] -> acetone [cytosol] + H+ [cytosol] | several | - | Slc16a1 or Slc16a3 or Slc16a4 or Slc16a5 or Slc16a6 or Slc16a7 or Slc16a8 | -
HMR 8374 | chitin-component [cytosol] <-> chitin-component [extracellular] | several | - | - | -
HMR_8408 | H2O2 [cytosol] <-> H2O2 [extracellular] | several | - | - | -
HMR_8420 | 2,6-dimethylheptanoyl-carnitine [cytosol] <-> 2,6-dimethylheptanoyl-carnitine [extracellular] | several | - | - | -
HMR_8520 | 1-alkyl-2-lysoglycerol-3-phosphocholine [cytosol] <-> 1-alkyl-2-lysoglycerol-3-phosphocholine [extracellular] | several | - | - | -
HMR_8536 | tyramine-O-sulfate [cytosol] -> tyramine-O-sulfate [extracellular] | several | - | - | -
HMR 8567 | maltodecaose [cytosol] <-> maltodecaose [extracellular] | several | - | - | -
HMR_8586 | maltose [cytosol] <-> maltose [extracellular] | several | - | Slc2a3 | -
HMR_8593 | androsterone [cytosol] <-> androsterone [extracellular] | several | - | - | -
HMR_8595 | limonene [cytosol] <-> limonene [extracellular] | several | - | - | -
HMR_8597 | (-)-trans-carveol [cytosol] <-> (-)-trans-carveol [extracellular] | several | - | - | -
HMR_8599 | perillyl alcohol [cytosol] <-> perillyl alcohol [extracellular] | several | - | - | -
HMR_8600 | (+)-alpha-pinene [cytosol] <-> (+)-alpha-pinene [extracellular] | several | - | - | -
HMR_8602 | alpha-pinene-oxide [cytosol] <-> alpha-pinene-oxide [extracellular] | several | - | - | -
HMR_8612 | aquacob(III)alamin [extracellular] -> aquacob(III)alamin [cytosol] | several | - | - | -
HMR_8636 | cytosine [cytosol] <-> cytosine [extracellular] | several | - | Slc29a2 | -
HMR_8656 | calcitroic acid [cytosol] -> calcitroic acid [extracellular] | several | - | - | -
HMR_8678 | cortisol [cytosol] <-> cortisol [extracellular] | several | - | - | -
HMR_8679 | corticosterone [cytosol] <-> corticosterone [extracellular] | several | - | - | -
HMR_8686 | 3-mercaptolactate-cysteine-disulfide [cytosol] -> 3-mercaptolactate-cysteine-disulfide [extracellular] | several | - | - | -
HMR_8696 | beta-carotene [cytosol] <-> beta-carotene [extracellular] | several | - | - | -
HMR_8714 | retinoyl-glucuronide [cytosol] -> retinoyl-glucuronide [extracellular] | several | - | - | -
HMR_8718 | 13-cis-retinoyl-glucuronide [cytosol] -> 13-cis-retinoyl-glucuronide [extracellular] | several | - | - | -
HMR_8720 | fatty acid-retinol pool [cytosol] -> fatty acid-retinol pool [extracellular] | several | - | - | -
HMR_8723 | dopamine-3-O-sulfate [cytosol] -> dopamine-3-O-sulfate [extracellular] | several | - | - | -
HMR_8732 | 3 Na+ [extracellular] + selenate [extracellular] -> 3 Na+ [cytosol] + selenate [cytosol] | several | - | Slc13a1 | -
HMR_8760 | D-tagatose [extracellular] -> D-tagatose [cytosol] | several | - | - | -
HMR_8797 | phenylacetylglutamine [cytosol] <-> phenylacetylglutamine [extracellular] | several | - | - | -
HMR_8798 | phenylacetylglycine [cytosol] <-> phenylacetylglycine [extracellular] | several | - | - | -
HMR_8846 | dehydroascorbic acid [cytosol] <-> dehydroascorbic acid [extracellular] | several | - | Slc2a1 or Slc2a3 or Slc2a4 | -
HMR_8849 | 3,5,3-triiodothyronine-4-sulfate [cytosol] -> 3,5,3-triiodothyronine-4-sulfate [extracellular] | several | - | - | -
HMR_8850 | ATP [cytosol] + H2O [cytosol] + testosterone glucuronide [cytosol] -> ADP [cytosol] + Pi [cytosol] + testosterone glucuronide [extracellular] | several | - | Abcc1 | -
HMR_8852 | testosterone [cytosol] <-> testosterone [extracellular] | several | - | - | -
HMR_8853 | 3 Na+ [extracellular] + thiosulfate [extracellular] -> 3 Na+ [cytosol] + thiosulfate [cytosol] | several | - | Slc13a1 | -
HMR_8854 | thromboxane A2 [cytosol] <-> thromboxane A2 [extracellular] | several | - | - | -
HMR_8863 | 12-hydroxydodecanoic acid [cytosol] <-> 12-hydroxydodecanoic acid [extracellular] | several | - | - | -
HMR_8864 | 14-hydroxytetradecanoic acid [cytosol] <-> 14-hydroxytetradecanoic acid [extracellular] | several | - | - | -
HMR_8865 | 16-hydroxyhexadecanoic acid [cytosol] <-> 16-hydroxyhexadecanoic acid [extracellular] | several | - | - | -
HMR_8866 | 19-hydroxytestosterone [cytosol] <-> 19-hydroxytestosterone [extracellular] | several | - | - | -
HMR_8867 | D-xylose [cytosol] <-> D-xylose [extracellular] | several | - | Slc2a3 | -
HMR_8869 | aflatoxin B1-exo-8,9-epoxide [cytosol] <-> aflatoxin B1-exo-8,9-epoxide [extracellular] | several | - | - | -
HMR_8870 | estradiol-17beta [cytosol] <-> estradiol-17beta [extracellular] | several | - | - | -
HMR_8873 | IV3NeuAc,III3Fuc-nLc4Cer [cytosol] <-> IV3NeuAc,III3Fuc-nLc4Cer [extracellular] | several | - | - | -
HMR_8878 | globoside [cytosol] <-> globoside [extracellular] | several | - | - | -
HMR_8881 | GD1beta [cytosol] <-> GD1beta [extracellular] | several | - | - | -
HMR_8883 | GD1c [cytosol] <-> GD1c [extracellular] | several | - | - | -
HMR_8884 | glucose [extracellular] + 2 Na+ [extracellular] -> glucose [cytosol] + 2 Na+ [cytosol] | several | - | Slc5a1 | -
HMR_8889 | betaine [extracellular] + 2 Na+ [extracellular] -> betaine [cytosol] + 2 Na+ [cytosol] | several | - | Slc6a12 | -
HMR_8892 | ATP [cytosol] + H2O [cytosol] + K+ [extracellular] -> ADP [cytosol] + K+ [cytosol] + Pi [cytosol] | several | 3.6.3.10 | Atp12a or Atp4a or Atp4b | -
HMR_8893 | glycerate [cytosol] -> glycerate [extracellular] | several | - | - | -
HMR_8896 | GP1calpha [cytosol] <-> GP1calpha [extracellular] | several | - | - | -
HMR_8898 | GP1c [cytosol] <-> GP1c [extracellular] | several | - | - | -
HMR_8899 | GQ1balpha [cytosol] <-> GQ1balpha [extracellular] | several | - | - | -
HMR_8901 | GQ1b [cytosol] <-> GQ1b [extracellular] | several | - | - | -
HMR_8903 | GT1a [cytosol] <-> GT1a [extracellular] | several | - | - | -
HMR_8905 | 4-hydroxy-17beta-estradiol [cytosol] <-> 4-hydroxy-17beta-estradiol [extracellular] | several | - | - | -
HMR_8907 | 4-hydroxyphenylacetate [cytosol] <-> 4-hydroxyphenylacetate [extracellular] | several | - | - | -
HMR_8913 | lactose [Golgi apparatus] -> lactose [cytosol] | several | - | - | -
HMR_8922 | 2 ATP [cytosol] + 2 H2O [cytosol] + 3 L-metanephrine [cytosol] -> 2 ADP [cytosol] + 3 L-metanephrine [extracellular] + 2 Pi [cytosol] | several | - | - | -
HMR_8923 | ATP [cytosol] + H2O [cytosol] + phylloquinone [extracellular] -> ADP [cytosol] + phylloquinone [cytosol] + Pi [cytosol] | several | - | - | -
HMR_8925 | Na+ [extracellular] + NH3 [cytosol] -> Na+ [cytosol] + NH3 [extracellular] | several | - | Slc9a1 or Slc9a2 or Slc9a3 | -
HMR_8927 | (1R,2S)-naphthalene 1,2-oxide [cytosol] <-> (1R,2S)-naphthalene 1,2-oxide [extracellular] | several | - | - | -
HMR_8929 | D-proline [extracellular] + H+ [extracellular] -> D-proline [cytosol] + H+ [cytosol] | several | - | Slc36a1 | -
HMR_8930 | ATP [cytosol] + H2O [cytosol] + 2 Na+ [extracellular] + pantothenate [extracellular] -> ADP [cytosol] + 2 Na+ [cytosol] + pantothenate [cytosol] + Pi [cytosol] | several | - | Slc5a6 | -
HMR_8931 | progesterone [cytosol] <-> progesterone [extracellular] | several | - | - | -
HMR_9173 | XTP [cytosol] <-> XTP [extracellular] | several | - | - | -
HMR 9175 | itaconate [cytosol] <-> itaconate [extracellular] | several | - | - | -
HMR 9176 | estriol [cytosol] <-> estriol [extracellular] | several | - | - | -
HMR 9178 | etiocholanolone [cytosol] <-> etiocholanolone [extracellular] | several | - | - | -
HMR 9180 | D-ornithine [cytosol] <-> D-ornithine [extracellular] | several | - | - | -
HMR_9182 | D-arginine [cytosol] <-> D-arginine [extracellular] | several | - | - | -
HMR_9183 | ADP-glucose [cytosol] <-> ADP-glucose [extracellular] | several | - | - | -
HMR 9184 | ADP-mannose [cytosol] <-> ADP-mannose [extracellular] | several | - | - | -
HMR 9185 | D-ribulose [cytosol] <-> D-ribulose [extracellular] | several | - | - | -
HMR 9187 | glucose-1,6-bisphosphate [cytosol] <-> glucose-1,6-bisphosphate [extracellular] | several | - | - | -
HMR 9188 | hyodeoxycholate [cytosol] <-> hyodeoxycholate [extracellular] | several | - | - | -
HMR 9189 | glycodeoxycholate [cytosol] <-> glycodeoxycholate [extracellular] | several | - | - | -
HMR_9193 | agmatine [cytosol] <-> agmatine [extracellular] | several | - | Slc22a2 | -
HMR_9196 | Fe3+ [extracellular] <-> Fe3+ [cytosol] | several | - | Heph or Slc40a1 | -
HMR_9607 | 2 Na+ [extracellular] + pantothenate [extracellular] -> 2 Na+ [cytosol] + pantothenate [cytosol] | several | - | Slc5a6 | -
HMR 9608 | lipoic acid [extracellular] + 2 Na+ [extracellular] -> lipoic acid [cytosol] + 2 Na+ [cytosol] | several | - | Slc5a6 | -
HMR 9609 | biotin [extracellular] + 2 Na+ [extracellular] -> biotin [cytosol] + 2 Na+ [cytosol] | several | - | Slc5a6 | -
Na+/succinate symporter | Na+ [extracellular] + succinate [extracellular] -> Na+ [cytosol] + succinate [cytosol] | several | - | Slc13a2 | -
HMR 9635 | gpi_sig [cytosol] <-> gpi_sig [extracellular] | several | - | - | -
HMR_9636 | L-iduronic acid [cytosol] -> L-iduronic acid [extracellular] | several | - | - | -
HMR_9637 | 5-deoxyadenosine [cytosol] <-> 5-deoxyadenosine [extracellular] | several | - | - | -
HMR 9638 | 4-aminobutanal [cytosol] <-> 4-aminobutanal [extracellular] | several | - | - | -
HMR 9639 | alloxan [cytosol] <-> alloxan [extracellular] | several | - | - | -
HMR 9640 | LacCer pool [cytosol] <-> LacCer pool [extracellular] | several | - | - | -
HMR_9641 | sphingosine [cytosol] <-> sphingosine [extracellular] | several | - | - | -
HMR 9642 | ADP-ribose-2-phosphate [cytosol] <-> ADP-ribose-2-phosphate [extracellular] | several | - | - | -
HMR_9643 | G00040 [cytosol] <-> G00040 [extracellular] | several | - | - | -
HMR 9644 | G00079 [cytosol] <-> G00079 [extracellular] | several | - | - | -
HMR_9645 | G00082 [cytosol] <-> G00082 [extracellular] | several | - | - | -
HMR_9646 | G00083 [cytosol] <-> G00083 [extracellular] | several | - | - | -
HMR 9647 | V3(NeuAc)2-Gb5Cer [cytosol] <-> V3(NeuAc)2-Gb5Cer [extracellular] | several | - | - | -
HMR 9648 | n5m2masn [cytosol] <-> n5m2masn [extracellular] | several | - | - | -
HMR_9649 | coproporphyrin I [cytosol] <-> coproporphyrin I [extracellular] | several | - | - | -
HMR_9650 | coproporphyrin III [cytosol] <-> coproporphyrin III [extracellular] | several | - | - | -
HMR_9651 | G00086 [cytosol] <-> G00086 [extracellular] | several | - | - | -
HMR 9652 | homovanillate [cytosol] -> homovanillate [extracellular] | several | - | - | -
HMR_9653 | dgpi_prot heparan sulfate [cytosol] <-> dgpi_prot heparan sulfate [extracellular] | several | - | - | -
HMR_9654 | dem2emgacpail_prot heparan sulfate [cytosol] <-> dem2emgacpail_prot heparan sulfate [extracellular] | several | - | - | -
HMR_9655 | glcnac-alpha-1,4-core 2 [cytosol] <-> glcnac-alpha-1,4-core 2 [extracellular] | several | - | - | -
HMR 9656 | 4-hydroxyretinoic acid [cytosol] <-> 4-hydroxyretinoic acid [extracellular] | several | - | - | -
HMR 9657 | 3-deoxy-D-glycero-D-galacto-2-nonulosonic acid [cytosol] <-> 3-deoxy-D-glycero-D-galacto-2-nonulosonic acid [extracellular] | several | - | - | -
HMR 9658 | m3gacpail_prot heparan sulfate [cytosol] <-> m3gacpail_prot heparan sulfate [extracellular] | several | - | - | -
HMR_9659 | eumelanin [cytosol] <-> eumelanin [extracellular] | several | - | - | -
HMR 9660 | core 5 [cytosol] <-> core 5 [extracellular] | several | - | - | -
HMR 9661 | core 7 [cytosol] <-> core 7 [extracellular] | several | - | - | -
HMR 9662 | core 8 [cytosol] <-> core 8 [extracellular] | several | - | - | -
HMR 9663 | mem2emgacpail_prot heparan sulfate [cytosol] <-> mem2emgacpail_prot heparan sulfate [extracellular] | several | - | - | -
HMR 9720 | dolichol [cytosol] -> dolichol [extracellular] | several | - | - | -
HMR_9728 | glycogen [cytosol] <-> glycogen [extracellular] | several | - | - | -
HMR_9731 | glycophosphatidylinositol-(GPI)-anchored-protein-precursor [cytosol] <-> glycophosphatidylinositol-(GPI)-anchored-protein-precursor [extracellular] | several | - | - | -
HMR_8071 | (S)-3-sulfolactate [cytosol] -> (S)-3-sulfolactate [extracellular] | several | - | - | -
HMR_4312 | D-glucitol [cytosol] <-> D-glucitol [extracellular] | several | - | Arcn1 or Copa or Copb1 or Copb2 or Cope or Copg1 or Copg2 | -
HMR_9820 | DHAP [extracellular] -> DHAP [cytosol] | several | - | - | -
HMR_9826 | 3-methyl-2-oxobutyrate [cytosol] <-> 3-methyl-2-oxobutyrate [extracellular] | several | - | - | -
HMR_9827 | 2-oxo-3-methylvalerate [cytosol] <-> 2-oxo-3-methylvalerate [extracellular] | several | - | - | -
HMR_9828 | 4-methyl-2-oxopentanoate [cytosol] <-> 4-methyl-2-oxopentanoate [extracellular] | several | - | - | -
HMR_9846 | V3Fuc,III3Fuc-nLc6Cer [extracellular] <-> V3Fuc,III3Fuc-nLc6Cer [cytosol] | several | - | - | -
HMR_9861 | type II B antigen [extracellular] <-> type II B antigen [cytosol] | several | - | - | -
HMR_9873 | NADH [extracellular] -> NADH [cytosol] | several | - | - | -
HMR_9874 | N-acetyl-D-mannosamine [extracellular] <-> N-acetyl-D-mannosamine [cytosol] | several | - | - | -
HMR_9881 | L-pipecolate [extracellular] -> L-pipecolate [cytosol] | several | - | - | -
HMR_9885 | dimethylglycine [cytosol] -> dimethylglycine [extracellular] | several | - | - | -
HMR_1849 | 2 ATP [cytosol] + cholate [cytosol] + 2 H2O [cytosol] -> 2 ADP [cytosol] + cholate [extracellular] + 2 Pi [cytosol] | several | - | Abcb11 or Abcc3 | -
HMR_8659 | cholate [extracellular] + HCO3- [cytosol] -> cholate [cytosol] + HCO3- [extracellular] | several | - | Slco1a5 or Slco1b2 | -
HMR_8658 | ATP [cytosol] + cholate [cytosol] + H2O [cytosol] -> ADP [cytosol] + cholate [extracellular] + Pi [cytosol] | several | - | Abcb11 or Abcc3 | -
HMR_8660 | cholate [extracellular] + 2 Na+ [extracellular] -> cholate [cytosol] + 2 Na+ [cytosol] | several | - | Slc10a1 or Slc10a2 | -
HMR 9581 | guanidine [cytosol] <-> guanidine [extracellular] | several | - | Slc22a1 or Slc22a3 | -
HMR 9582 | guanidine [extracellular] + H+ [extracellular] -> guanidine [cytosol] + H+ [cytosol] | several | - | Slc47a1 or Slc47a2 | -
HMR 9583 | metformin [cytosol] <-> metformin [extracellular] | several | - | Slc22a1 or Slc22a2 | -
HMR 9584 | H+ [extracellular] + metformin [extracellular] -> H+ [cytosol] + metformin [cytosol] | several | - | Slc47a1 or Slc47a2 | -
HMR 0191 | tridecylic acid [extracellular] -> tridecylic acid [cytosol] | several | - | Cd36 or Fabp1 or Fabp12 or Fabp2 or Fabp3 or Fabp4 or Fabp5 or Fabp6 or Fabp7 or Fabp9 or Slc27a1 or Slc27a3 or Slc27a4 or Slc27a6 | -
HMR 0194 | ATP [cytosol] + H2O [cytosol] + tridecylic acid [cytosol] -> ADP [cytosol] + Pi [cytosol] + tridecylic acid [extracellular] | several | - | Abca1 | -
HMR 0208 | physeteric acid [extracellular] -> physeteric acid [cytosol] | several | - | Cd36 or Fabp1 or Fabp12 or Fabp2 or Fabp3 or Fabp4 or Fabp5 or Fabp6 or Fabp7 or Fabp9 or Slc27a1 or Slc27a3 or Slc27a4 or Slc27a6 | -
HMR 0211 | ATP [cytosol] + H2O [cytosol] + physeteric acid [cytosol] -> ADP [cytosol] + physeteric acid [extracellular] + Pi [cytosol] | several | - | Abca1 | -
HMR_0212 | pentadecylic acid [extracellular] -> pentadecylic acid [cytosol] | several | - | Cd36 or Fabp1 or Fabp12 or Fabp2 or Fabp3 or Fabp4 or Fabp5 or Fabp6 or Fabp7 or Fabp9 or Slc27a1 or Slc27a3 or Slc27a4 or Slc27a6 | -
HMR 0215 | ATP [cytosol] + H2O [cytosol] + pentadecylic acid [cytosol] -> ADP [cytosol] + pentadecylic acid [extracellular] + Pi [cytosol] | several | - | Abca1 | -
HMR_0216 | palmitate [extracellular] -> palmitate [cytosol] | several | - | Cd36 or Fabp1 or Fabp12 or Fabp2 or Fabp3 or Fabp4 or Fabp5 or Fabp6 or Fabp7 or Fabp9 or Slc27a1 or Slc27a3 or Slc27a4 or Slc27a6 | -
HMR_0224 | ATP [cytosol] + H2O [cytosol] + palmitate [cytosol] -> ADP [cytosol] + palmitate [extracellular] + Pi [cytosol] | several | - | Abca1 | -
HMR_8939 | Na+ [extracellular] + palmitate [extracellular] -> Na+ [cytosol] + palmitate [cytosol] | several | 6.2.1.- | Slc27a1 or Slc27a3 or Slc27a4 or Slc27a6 | -
HMR_0225 | palmitolate [extracellular] -> palmitolate [cytosol] | several | - | Cd36 or Fabp1 or Fabp12 or Fabp2 or Fabp3 or Fabp4 or Fabp5 or Fabp6 or Fabp7 or Fabp9 or Slc27a1 or Slc27a3 or Slc27a4 or Slc27a6 | -
HMR_0231 | ATP [cytosol] + H2O [cytosol] + palmitolate [cytosol] -> ADP [cytosol] + palmitolate [extracellular] + Pi [cytosol] | several | - | Abca1 | -
HMR_0248 | stearate [extracellular] -> stearate [cytosol] | several | - | Cd36 or Fabp1 or Fabp12 or Fabp2 or Fabp3 or Fabp4 or Fabp5 or Fabp6 or Fabp7 or Fabp9 or Slc27a1 or Slc27a3 or Slc27a4 or Slc27a6 | -
HMR 0253 | ATP [cytosol] + H2O [cytosol] + stearate [cytosol] -> ADP [cytosol] + Pi [cytosol] + stearate [extracellular] | several | - | Abca1 | -
HMR_8941 | Na+ [extracellular] + stearate [extracellular] -> Na+ [cytosol] + stearate [cytosol] | several | 6.2.1.- | Slc27a1 or Slc27a3 or Slc27a4 or Slc27a6 | -
HMR_0262 | oleate [extracellular] -> oleate [cytosol] | several | - | Cd36 or Fabp1 or Fabp12 or Fabp2 or Fabp3 or Fabp4 or Fabp5 or Fabp6 or Fabp7 or Fabp9 or Slc27a1 or Slc27a3 or Slc27a4 or Slc27a6 | -
HMR_0265 | ATP [cytosol] + H2O [cytosol] + oleate [cytosol] -> ADP [cytosol] + oleate [extracellular] + Pi [cytosol] | several | - | Abca1 | -
HMR_8940 | Na+ [extracellular] + oleate [extracellular] -> Na+ [cytosol] + oleate [cytosol] | several | 6.2.1.- | Slc27a1 or Slc27a3 or Slc27a4 or Slc27a6 | -
HMR 0278 | nonadecylic acid [extracellular] -> nonadecylic acid [cytosol] | several | - | Cd36 or Fabp1 or Fabp12 or Fabp2 or Fabp3 or Fabp4 or Fabp5 or Fabp6 or Fabp7 or Fabp9 or Slc27a1 or Slc27a3 or Slc27a4 or Slc27a6 | -
HMR 0281 | ATP [cytosol] + H2O [cytosol] + nonadecylic acid [cytosol] -> ADP [cytosol] + nonadecylic acid [extracellular] + Pi [cytosol] | several | - | Abca1 | -
HMR 0326 | tricosanoic acid [extracellular] -> tricosanoic acid [cytosol] | several | - | Cd36 or Fabp1 or Fabp12 or Fabp2 or Fabp3 or Fabp4 or Fabp5 or Fabp6 or Fabp7 or Fabp9 or Slc27a1 or Slc27a3 or Slc27a4 or Slc27a6 | -
HMR 0329 | ATP [cytosol] + H2O [cytosol] + tricosanoic acid [cytosol] -> ADP [cytosol] + Pi [cytosol] + tricosanoic acid [extracellular] | several | - | Abca1 | -
HMR 0344 | ximenic acid [extracellular] -> ximenic acid [cytosol] | several | - | Cd36 or Fabp1 or Fabp12 or Fabp2 or Fabp3 or Fabp4 or Fabp5 or Fabp6 or Fabp7 or Fabp9 or Slc27a1 or Slc27a3 or Slc27a4 or Slc27a6 | -
HMR 0347 | ATP [cytosol] + H2O [cytosol] + ximenic acid [cytosol] -> ADP [cytosol] + Pi [cytosol] + ximenic acid [extracellular] | several | - | Abca1 | -
HMR_0352 | stearidonic acid [extracellular] -> stearidonic acid [cytosol] | several | - | Cd36 or Fabp1 or Fabp12 or Fabp2 or Fabp3 or Fabp4 or Fabp5 or Fabp6 or Fabp7 or Fabp9 or Slc27a1 or Slc27a3 or Slc27a4 or Slc27a6 | -
HMR_0355 | ATP [cytosol] + H2O [cytosol] + stearidonic acid [cytosol] -> ADP [cytosol] + Pi [cytosol] + stearidonic acid [extracellular] | several | - | Abca1 | -
HMR_0356 | omega-3-arachidonic acid [extracellular] -> omega-3-arachidonic acid [cytosol] | several | - | Cd36 or Fabp1 or Fabp12 or Fabp2 or Fabp3 or Fabp4 or Fabp5 or Fabp6 or Fabp7 or Fabp9 or Slc27a1 or Slc27a3 or Slc27a4 or Slc27a6 | -
HMR 0359 | ATP [cytosol] + H2O [cytosol] + omega-3-arachidonic acid [cytosol] -> ADP [cytosol] + omega-3-arachidonic acid [extracellular] + Pi [cytosol] | several | - | Abca1 | -
HMR_1082 | leukotriene C4 [cytosol] -> leukotriene C4 [extracellular] | several | - | Abcc1 | -
HMR_8551 | HCO3- [cytosol] + leukotriene C4 [extracellular] -> HCO3- [extracellular] + leukotriene C4 [cytosol] | several | - | Slco1b2 | -
HMR_1086 | leukotriene E4 [cytosol] <-> leukotriene E4 [extracellular] | several | - | - | -
HMR_4321 | fructose [cytosol] <-> fructose [extracellular] | several | - | Slc2a2 or Slc2a5 or Slc2a7 or Slc2a8 or Slc2a9 | -
HMR_8872 | fructose [extracellular] + Na+ [extracellular] -> fructose [cytosol] + Na+ [cytosol] | several | - | Slc5a9 | -
HMR_4844 | adenosine [cytosol] + inosine [extracellular] <-> adenosine [extracellular] + inosine [cytosol] | several | 2.3.1.85 | Fasn | -
HMR_4845 | adenosine [extracellular] + Na+ [extracellular] -> adenosine [cytosol] + Na+ [cytosol] | several | - | Slc28a1 or Slc28a2 or Slc28a3 | -
HMR_5032 | adenosine [cytosol] <-> adenosine [extracellular] | several | - | Slc29a1 or Slc29a2 or Slc29a4 | -
HMR_6355 | adenosine [extracellular] + 2 Na+ [extracellular] -> adenosine [cytosol] + 2 Na+ [cytosol] | several | - | Slc28a3 | -
HMR_5042 | inosine [cytosol] <-> inosine [extracellular] | several | - | Slc29a1 or Slc29a2 | -
HMR_6353 | inosine [extracellular] + Na+ [extracellular] -> inosine [cytosol] + Na+ [cytosol] | several | - | Slc28a2 or Slc28a3 | -
HMR_6357 | inosine [extracellular] + 2 Na+ [extracellular] -> inosine [cytosol] + 2 Na+ [cytosol] | several | - | Slc28a3 | -
HMR_4858 | galactose [cytosol] <-> galactose [extracellular] | several | - | Slc2a1 or Slc2a10 or Slc2a2 or Slc2a3 or Slc2a8 | -
HMR_8876 | galactose [extracellular] + Na+ [extracellular] -> galactose [cytosol] + Na+ [cytosol] | several | - | Slc5a9 | -
HMR_8877 | galactose [extracellular] + 2 Na+ [extracellular] -> galactose [cytosol] + 2 Na+ [cytosol] | several | - | Slc5a1 | -
HMR_4861 | inositol [cytosol] <-> inositol [extracellular] | several | - | Slc2a13 | -
HMR_8911 | inositol [extracellular] + Na+ [extracellular] -> inositol [cytosol] + Na+ [cytosol] | several | - | Slc5a3 | -
HMR_8912 | inositol [extracellular] + 2 Na+ [extracellular] -> inositol [cytosol] + 2 Na+ [cytosol] | several | - | Slc5a11 or Slc5a3 | -
HMR_9611 | H+ [extracellular] + inositol [extracellular] -> H+ [cytosol] + inositol [cytosol] | several | - | Slc2a13 | -
HMR_4931 | cystine [extracellular] + glutamate [cytosol] -> cystine [cytosol] + glutamate [extracellular] | several | - | Slc3a2 or Slc7a11 | -
HMR_4932 | glutamate [extracellular] + H+ [extracellular] + K+ [cytosol] + 3 Na+ [extracellular] -> glutamate [cytosol] + H+ [cytosol] + K+ [extracellular] + 3 Na+ [cytosol] | several | - | Slc1a1 or Slc1a2 or Slc1a3 or Slc1a6 or Slc1a7 | -
HMR_5332 | ATP [cytosol] + glutamate [cytosol] + H2O [cytosol] -> ADP [cytosol] + glutamate [extracellular] + Pi [cytosol] | several | - | Slc17a6 or Slc17a7 or Slc17a8 | -
HMR_5330 | glutamate [extracellular] + Na+ [extracellular] -> glutamate [cytosol] + Na+ [cytosol] | several | - | Slc1a1 or Slc1a2 or Slc1a3 or Slc1a6 or Slc1a7 or Slc6a19 | -
HMR_4973 | mannose [cytosol] <-> mannose [extracellular] | several | - | Slc2a1 or Slc2a2 or Slc2a3 | -
HMR_4975 | mannose [extracellular] + Na+ [extracellular] -> mannose [cytosol] + Na+ [cytosol] | several | - | Slc5a9 | -
HMR_4983 | Na+ [extracellular] + thymidine [extracellular] -> Na+ [cytosol] + thymidine [cytosol] | several | - | Slc28a1 | -
HMR_5034 | thymidine [cytosol] <-> thymidine [extracellular] | several | - | Slc29a1 or Slc29a2 | -
HMR_6356 | 2 Na+ [extracellular] + thymidine [extracellular] -> 2 Na+ [cytosol] + thymidine [cytosol] | several | - | Slc28a3 | -
HMR_4992 | creatine [cytosol] <-> creatine [extracellular] | several | - | Slc6a8 or Slc16a12 | -
HMR_8429 | creatine [extracellular] + 2 Na+ [extracellular] -> creatine [cytosol] + 2 Na+ [cytosol] | several | - | Slc6a8 or Slc16a12 | -
HMR_4999 | histamine [cytosol] <-> histamine [extracellular] | several | - | Slc22a1 or Slc22a2 or Slc22a3 | -
HMR_5003 | cytidine [cytosol] <-> cytidine [extracellular] | several | - | Slc29a1 or Slc29a2 | -
HMR_5038 | cytidine [extracellular] + Na+ [extracellular] -> cytidine [cytosol] + Na+ [cytosol] | several | - | Slc28a1 | -
HMR_6361 | cytidine [extracellular] + 2 Na+ [extracellular] -> cytidine [cytosol] + 2 Na+ [cytosol] | several | - | Slc28a3 | -
HMR_5008 | deoxyuridine [cytosol] <-> deoxyuridine [extracellular] | several | - | Slc29a1 or Slc29a2 | -
HMR_6352 | deoxyuridine [extracellular] + Na+ [extracellular] -> deoxyuridine [cytosol] + Na+ [cytosol] | several | - | Slc28a1 or Slc28a2 or Slc28a3 | -
HMR 6362 | deoxyuridine [extracellular] + 2 Na+ [extracellular] -> deoxyuridine [cytosol] + 2 Na+ [cytosol] | several | - | Slc28a3 | -
HMR_5021 | ascorbate [extracellular] + Na+ [extracellular] -> ascorbate [cytosol] + Na+ [cytosol] | several | - | Slc23a1 or Slc23a2 | -
HMR_8618 | ascorbate [cytosol] <-> ascorbate [extracellular] | several | - | - | -
HMR_6275 | ascorbate [extracellular] + 2 Na+ [extracellular] -> ascorbate [cytosol] + 2 Na+ [cytosol] | several | - | Slc23a1 or Slc23a2 | -
HMR_5035 | uridine [cytosol] <-> uridine [extracellular] | several | - | Slc29a1 or Slc29a2 | -
HMR_6351 | Na+ [extracellular] + uridine [extracellular] -> Na+ [cytosol] + uridine [cytosol] | several | - | Slc28a1 or Slc28a2 | -
HMR_6358 | 2 Na+ [extracellular] + uridine [extracellular] -> 2 Na+ [cytosol] + uridine [cytosol] | several | - | Slc28a3 | -
HMR_5037 | guanosine [cytosol] <-> guanosine [extracellular] | several | - | Slc29a1 or Slc29a2 | -
HMR_5129 | guanosine [extracellular] + Na+ [extracellular] -> guanosine [cytosol] + Na+ [cytosol] | several | - | Slc28a2 or Slc28a3 | -
HMR_6360 | guanosine [extracellular] + 2 Na+ [extracellular] -> guanosine [cytosol] + 2 Na+ [cytosol] | several | - | Slc28a3 | -
HMR_5039 | deoxyadenosine [extracellular] + Na+ [extracellular] -> deoxyadenosine [cytosol] + Na+ [cytosol] | several | - | Slc28a1 | -
HMR_6367 | deoxyadenosine [cytosol] <-> deoxyadenosine [extracellular] | several | - | Slc29a1 or Slc29a2 | -
HMR 6363 | deoxyadenosine [extracellular] + 2 Na+ [extracellular] -> deoxyadenosine [cytosol] + 2 Na+ [cytosol] | several | - | Slc28a3 | -
HMR_5040 | deoxycytidine [extracellular] + Na+ [extracellular] -> deoxycytidine [cytosol] + Na+ [cytosol] | several | - | Slc28a1 | -
HMR_6368 | deoxycytidine [cytosol] <-> deoxycytidine [extracellular] | several | - | Slc29a1 or Slc29a2 | -
HMR 6364 | deoxycytidine [extracellular] + 2 Na+ [extracellular] -> deoxycytidine [cytosol] + 2 Na+ [cytosol] | several | - | Slc28a3 | -
HMR_5041 | deoxyguanosine [extracellular] + Na+ [extracellular] -> deoxyguanosine [cytosol] + Na+ [cytosol] | several | - | Slc28a2 | -
HMR_6366 | deoxyguanosine [cytosol] <-> deoxyguanosine [extracellular] | several | - | Slc29a1 or Slc29a2 | -
HMR 6359 | deoxyguanosine [extracellular] + 2 Na+ [extracellular] -> deoxyguanosine [cytosol] + 2 Na+ [cytosol] | several | - | Slc28a3 | -
HMR_5328 | aspartate [extracellular] + Na+ [extracellular] -> aspartate [cytosol] + Na+ [cytosol] | several | - | Slc1a1 or Slc1a2 or Slc1a3 or Slc1a6 | -
HMR_9737 | aspartate [cytosol] -> aspartate [extracellular] | several | - | - | -
HMR_5447 | aspartate [extracellular] + H+ [extracellular] + K+ [cytosol] + 3 Na+ [extracellular] -> aspartate [cytosol] + H+ [cytosol] + K+ [extracellular] + 3 Na+ [cytosol] | several | - | Slc1a1 or Slc1a2 or Slc1a3 or Slc1a6 or Slc1a7 | -
HMR_5444 | ATP [cytosol] + H2O [cytosol] + S-glutathionyl-2-4-dinitrobenzene [cytosol] -> ADP [cytosol] + Pi [cytosol] + S-glutathionyl-2-4-dinitrobenzene [extracellular] | several | - | Abcc1 or Abcc2 or Abcc4 or Abcc5 | -
HMR_5445 | ATP [cytosol] + H2O [cytosol] + S-glutathionyl-ethacrynic acid [cytosol] -> ADP [cytosol] + Pi [cytosol] + S-glutathionyl-ethacrynic acid [extracellular] | several | - | Abcc1 or Abcc2 or Abcc4 or Abcc5 | -
HMR_5987 | Fe2+ [extracellular] + H+ [extracellular] -> Fe2+ [cytosol] + H+ [cytosol] | several | - | Slc11a1 or Slc11a2 or Slc40a1 | -
HMR_9197 | Fe2+ [cytosol] -> Fe2+ [extracellular] | several | - | Slc40a1 | -
HMR_5989 | H+ [extracellular] + zinc [extracellular] -> H+ [cytosol] + zinc [cytosol] | several | - | Slc11a2 or Slc39a1 or Slc39a10 or Slc39a14 or Slc39a2 or Slc39a3 or Slc39a4 or Slc39a5 or Slc39a6 or Slc39a8 or Slc7a6 | -
HMR_6370 | zinc [cytosol] -> zinc [extracellular] | several | - | Slc30a1 | -
HMR_6241 | noradrenaline [cytosol] <-> noradrenaline [extracellular] | several | - | Slc22a1 or Slc22a2 or Slc22a3 or Slc29a4 | -
HMR_6242 | 2 Na+ [extracellular] + noradrenaline [extracellular] -> 2 Na+ [cytosol] + noradrenaline [cytosol] | several | - | Slc6a2 or Slc6a3 | -
HMR_7637 | 2 ATP [cytosol] + 2 H2O [cytosol] + 3 noradrenaline [cytosol] -> 2 ADP [cytosol] + 3 noradrenaline [extracellular] + 2 Pi [cytosol] | several | - | Slc18a1 or Slc18a2 | -
HMR 9615 | Na+ [extracellular] + noradrenaline [extracellular] -> Na+ [cytosol] + noradrenaline [cytosol] | several | - | Slc6a2 or Slc6a3 | -
HMR_6243 | serotonin [cytosol] <-> serotonin [extracellular] | several | - | Slc22a1 or Slc22a2 or Slc22a3 or Slc29a4 | -
HMR_6244 | 2 K+ [cytosol] + 2 Na+ [extracellular] + serotonin [extracellular] -> 2 K+ [extracellular] + 2 Na+ [cytosol] + serotonin [cytosol] | several | - | Slc6a4 | -
HMR 9612 | Na+ [extracellular] + serotonin [extracellular] -> Na+ [cytosol] + serotonin [cytosol] | several | - | - | -
HMR_6251 | LTD4 [cytosol] <-> LTD4 [extracellular] | several | - | - | -
HMR_6253 | thromboxane B2 [cytosol] <-> thromboxane B2 [extracellular] | several | - | - | -
HMR_6257 | reverse triiodthyronine [cytosol] <-> reverse triiodthyronine [extracellular] | several | - | Slco1b2 or Slco1c1 or Slco4a1 | -
HMR_6354 | deoxyinosine [extracellular] + Na+ [extracellular] -> deoxyinosine [cytosol] + Na+ [cytosol] | several | - | Slc28a2 or Slc28a3 | -
HMR_6369 | deoxyinosine [cytosol] -> deoxyinosine [extracellular] | several | - | Slc29a1 or Slc29a2 | -
HMR 6365 | deoxyinosine [extracellular] + 2 Na+ [extracellular] -> deoxyinosine [cytosol] + 2 Na+ [cytosol] | several | - | Slc28a3 | -
HMR_6392 | ATP [cytosol] + H2O [cytosol] + sulfotaurolithocholate [cytosol] -> ADP [cytosol] + Pi [cytosol] + sulfotaurolithocholate [extracellular] | several | - | Abcc1 | -
HMR 9621 | Na+ [extracellular] + sulfotaurolithocholate [extracellular] -> Na+ [cytosol] + sulfotaurolithocholate [cytosol] | several | - | Slc10a6 | -
HMR_6505 | riboflavin [cytosol] <-> riboflavin [extracellular] | several | - | - | -
HMR_8730 | ATP [cytosol] + H2O [cytosol] + riboflavin [extracellular] -> ADP [cytosol] + Pi [cytosol] + riboflavin [cytosol] | several | - | - | -
HMR_7633 | 2 ATP [cytosol] + 2 H2O [cytosol] + 3 histamine [cytosol] -> 2 ADP [cytosol] + 3 histamine [extracellular] + 2 Pi [cytosol] | several | - | Slc18a1 or Slc18a2 | -
HMR_7650 | ATP [cytosol] + estradiol-17beta 3-glucuronide [cytosol] + H2O [cytosol] -> ADP [cytosol] + estradiol-17beta 3-glucuronide [extracellular] + Pi [cytosol] | several | - | Abcc4 | -
HMR_7651 | estradiol-17beta 3-glucuronide [extracellular] + HCO3- [cytosol] -> estradiol-17beta 3-glucuronide [cytosol] + HCO3- [extracellular] | several | - | Slco1a5 or Slco1b2 or Slco1c1 or Slco4a1 | -
HMR_5432 | HCO3- [cytosol] + Na+ [cytosol] -> HCO3- [extracellular] + Na+ [extracellular] | several | - | Slc4a7 | -
HMR_5448 | HCO3- [cytosol] + 2 Na+ [cytosol] -> HCO3- [extracellular] + 2 Na+ [extracellular] | several | - | Slc4a4 or Slc4a5 or Slc4a7 or Slc4a9 | -
HMR_8076 | 2 HCO3- [cytosol] + Na+ [cytosol] -> 2 HCO3- [extracellular] + Na+ [extracellular] | several | - | Slc4a4 or Slc4a5 or Slc4a7 or Slc4a9 | -
HMR_8077 | 3 HCO3- [cytosol] + Na+ [cytosol] -> 3 HCO3- [extracellular] + Na+ [extracellular] | several | - | Slc4a4 or Slc4a5 or Slc4a7 or Slc4a9 | -
HMR_8635 | bilirubin [extracellular] + HCO3- [cytosol] -> bilirubin [cytosol] + HCO3- [extracellular] | several | - | Slco1b2 | -
HMR_8676 | L-carnitine [cytosol] <-> L-carnitine [extracellular] | several | - | Slc22a4 or Slc22a5 | -
HMR_8677 | L-carnitine [extracellular] + Na+ [extracellular] -> L-carnitine [cytosol] + Na+ [cytosol] | several | - | Slc22a15 or Slc22a16 or Slc22a5 | -
HMR_8847 | dehydroepiandrosterone sulfate [extracellular] + HCO3- [cytosol] -> dehydroepiandrosterone sulfate [cytosol] + HCO3- [extracellular] | several | - | Slco1a5 or Slco1b2 or Slco2b1 | -
HMR_8932 | HCO3- [cytosol] + prostaglandin D2 [extracellular] -> HCO3- [extracellular] + prostaglandin D2 [cytosol] | several | - | Slco2a1 | -
HMR_9195 | creatinine [cytosol] <-> creatinine [extracellular] | several | - | Slc22a2 | -
HMR 9619 | creatinine [extracellular] + H+ [extracellular] -> creatinine [cytosol] + H+ [cytosol] | several | - | Slc47a1 or Slc47a2 | -